# Amino acid metabolism > degradation > aromatic amino acid > tyrosine > maleylacetoacetate isomerase

Organism: Musa acuminata
Source: MapMan bin assignment (PLAZA 5.0)

Genes assigned to this bin (4):
Ma06_g30540 Ma08_g29590 Ma08_g29610 Ma10_g16360

Identifier: 4.2.8.4.3
Parent bin: Amino acid metabolism > degradation > aromatic amino acid > tyrosine
